Arginine and proline metabolism - Thermoanaerobacterium xylanolyticum
KEGG pathway txy00330
Organism: Thermoanaerobacterium xylanolyticum (Prokaryotes > Bacteria > Clostridia > Thermoanaerobacterium)
The steps and any description are KEGG's general ones. This genome's genes are matched to them by orthology.
Class: Metabolism > Amino acid metabolism

## Polyamine biosynthesis, arginine => agmatine => putrescine => spermidine (module M00133, complete in this genome)
(1) L-Arginine => Agmatine. L-Arginine <=> Agmatine + CO2 (R00566, EC 4.1.1.19). Catalysed by arginine decarboxylase: Thexy_1131, Thexy_0167.
(2) Agmatine => Putrescine. Agmatine + H2O <=> Putrescine + Urea (R01157, EC 3.5.3.11). Catalysed by agmatinase: Thexy_1227.
(3) New starting compound: S-Adenosyl-L-methionine => S-Adenosylmethioninamine. S-Adenosyl-L-methionine + H+ <=> S-Adenosylmethioninamine + CO2 (R00178, EC 4.1.1.50). Catalysed by S-adenosylmethionine decarboxylase: Thexy_1240.
(4) S-Adenosylmethioninamine + Putrescine => Spermidine. S-Adenosylmethioninamine + Putrescine <=> 5'-Methylthioadenosine + Spermidine (R01920, EC 2.5.1.16). Catalysed by spermidine synthase: Thexy_1226.

## Proline biosynthesis, glutamate => proline (module M00015, complete in this genome)
(1) L-Glutamate => L-Glutamyl 5-phosphate. ATP + L-Glutamate <=> ADP + L-Glutamyl 5-phosphate (R00239, EC 2.7.2.11). Catalysed by glutamate 5-kinase: Thexy_1169.
(2) L-Glutamyl 5-phosphate => L-Glutamate 5-semialdehyde. L-Glutamate 5-semialdehyde + Orthophosphate + NADP+ <=> L-Glutamyl 5-phosphate + NADPH + H+ (R03313, EC 1.2.1.41). Catalysed by glutamate-5-semialdehyde dehydrogenase: Thexy_1170.
(3) L-Glutamate 5-semialdehyde <=> (S)-1-Pyrroline-5-carboxylate. L-Glutamate 5-semialdehyde <=> (S)-1-Pyrroline-5-carboxylate + H2O (R03314). Non-enzymatic.
(4) (S)-1-Pyrroline-5-carboxylate <=> L-Proline. L-Proline + NADP+ <=> (S)-1-Pyrroline-5-carboxylate + NADPH + H+ (R01251, EC 1.5.1.2). Catalysed by pyrroline-5-carboxylate reductase: Thexy_1248.

## Further reactions
- (S)-1-Pyrroline-5-carboxylate <=> L-Proline. L-Proline + NAD+ <=> (S)-1-Pyrroline-5-carboxylate + NADH + H+ (R01248, EC 1.5.1.2). Catalysed by pyrroline-5-carboxylate reductase: Thexy_1248.
- 4-Guanidinobutanamide => 4-Guanidinobutanoate. 4-Guanidinobutanamide + H2O <=> 4-Guanidinobutanoate + Ammonia (R03180, EC 3.5.1.4). Catalysed by amidase: Thexy_0992.
- Putrescine => 4-Aminobutyraldehyde. Putrescine + 2-Oxoglutarate <=> 4-Aminobutyraldehyde + L-Glutamate (R01155, EC 2.6.1.82). Catalysed by putrescine aminotransferase: Thexy_0286.
- L-1-Pyrroline-3-hydroxy-5-carboxylate => Hydroxyproline. Hydroxyproline + NAD+ <=> L-1-Pyrroline-3-hydroxy-5-carboxylate + NADH + H+ (R03291, EC 1.5.1.2). Catalysed by pyrroline-5-carboxylate reductase: Thexy_1248.
- L-1-Pyrroline-3-hydroxy-5-carboxylate => Hydroxyproline. Hydroxyproline + NADP+ <=> L-1-Pyrroline-3-hydroxy-5-carboxylate + NADPH + H+ (R03293, EC 1.5.1.2). Catalysed by pyrroline-5-carboxylate reductase: Thexy_1248.
- L-erythro-4-Hydroxyglutamate => (4R)-4-Hydroxy-2-oxoglutarate. L-erythro-4-Hydroxyglutamate + 2-Oxoglutarate <=> (4R)-4-Hydroxy-2-oxoglutarate + L-Glutamate (R05052, EC 2.6.1.1). Catalysed by aspartate aminotransferase: Thexy_1256, Thexy_0848.

## Compounds on the reference map, across all species
Peptide; S-Adenosyl-L-methionine; Pyruvate; L-Glutamate; Glyoxylate; L-Arginine; L-Ornithine; Urea; Putrescine; L-Proline; Agmatine; Sarcosine; p-Coumaroyl-CoA; Creatine; Spermidine; 4-Aminobutanoate; Feruloyl-CoA; 5-Aminopentanoate; N-Carbamoylputrescine; L-Aspartate 4-semialdehyde; Nitric oxide; 4-Aminobutyraldehyde; Guanidinoacetate; Spermine; D-Proline; Creatinine; Homocarnosine; 1,3-Diaminopropane; 4-Guanidinobutanoate; N-Carbamoylsarcosine; 5-Amino-2-oxopentanoic acid; S-Adenosylmethioninamine; Hydroxyproline; L-Glutamate 5-semialdehyde; N-Acetyl-L-glutamate 5-semialdehyde; Nopaline; Phosphocreatine; N-Methylhydantoin; 4-Guanidinobutanal; N-Acetylputrescine; 4-Acetamidobutanoate; 4-Guanidinobutanamide; Phosphoguanidinoacetate; L-Glutamyl 5-phosphate; N2-Succinyl-L-arginine; Norspermidine; N2-Succinyl-L-ornithine; 1-Pyrroline-2-carboxylate; 5-Guanidino-2-oxopentanoate; (S)-1-Pyrroline-5-carboxylate; Octopine; L-1-Pyrroline-3-hydroxy-5-carboxylate; trans-3-Hydroxy-L-proline; N-Succinyl-L-glutamate; N-Succinyl-L-glutamate 5-semialdehyde; N(omega)-Hydroxyarginine; N4-Acetylaminobutanal; L-4-Hydroxyglutamate semialdehyde; L-Arginine phosphate; (4R)-4-Hydroxy-2-oxoglutarate; L-erythro-4-Hydroxyglutamate; Feruloylputrescine; gamma-L-Glutamylputrescine; gamma-Glutamyl-gamma-aminobutyraldehyde; 4-(L-gamma-Glutamylamino)butanoate; Carboxyspermidine; Carboxynorspermidine; p-Coumaroylputrescine; cis-3-Hydroxy-L-proline

## Modules complete in this genome
- Polyamine biosynthesis, arginine => agmatine => putrescine => spermidine (M00133)
- Proline biosynthesis, glutamate => proline (M00015)

## Related pathways
- Citrate cycle (TCA cycle); Arginine biosynthesis; Alanine, aspartate and glutamate metabolism; Glycine, serine and threonine metabolism; Cysteine and methionine metabolism; Lysine degradation; beta-Alanine metabolism; D-Amino acid metabolism; Glutathione metabolism; Glyoxylate and dicarboxylate metabolism; Butanoate metabolism; Pantothenate and CoA biosynthesis
